Nutrient uptake > phosphorus assimilation
Eragrostis curvula, MapMan bin assignment (PLAZA 5.0)

Identifier: 25.3
Parent bin: Nutrient uptake
Child terms with annotated genes: Nutrient uptake > phosphorus assimilation > phosphate signalling (13); Nutrient uptake > phosphorus assimilation > phosphate uptake (26); Nutrient uptake > phosphorus assimilation > phosphate homeostasis (6)

Nutrient uptake > phosphorus assimilation > phosphate signalling (13):
EJB05_03290, EJB05_03759, EJB05_06154, EJB05_06794, EJB05_12933, EJB05_15834, EJB05_15852, EJB05_22586, EJB05_22587, EJB05_24746, EJB05_41467, EJB05_51804, EJB05_51994

Nutrient uptake > phosphorus assimilation > phosphate uptake (26):
EJB05_03695, EJB05_03699, EJB05_04002, EJB05_07984, EJB05_07985, EJB05_14711, EJB05_14722, EJB05_17585, EJB05_17600, EJB05_19265, EJB05_21951, EJB05_22155, EJB05_27113, EJB05_31934, EJB05_44986, EJB05_44994, EJB05_44995, EJB05_44997, EJB05_44999, EJB05_47407, EJB05_47408, EJB05_47410, EJB05_47411, EJB05_47591, EJB05_56434,
EJB05_56438

Nutrient uptake > phosphorus assimilation > phosphate homeostasis (6):
EJB05_05372, EJB05_10568, EJB05_10574, EJB05_31801, EJB05_53722, EJB05_54028
